Coenzyme A biosynthesis in Methanoplanus limicola DSM 2279

Class: Cofactor biosynthesis. Proteins placed by automatic annotation (unreviewed entries).

Sub-pathway: CoA from (R)-pantothenate
Step 3 of 5: phosphopantothenoylcysteine decarboxylase (EC 4.1.1.36); phosphopantothenate--cysteine ligase (CTP) (EC 6.3.2.5). Genes: coaBC (Metlim_0439, H1Z1Q2)
  N-[(R)-4-phosphopantothenoyl]-L-cysteine + H(+) = (R)-4'-phosphopantetheine + CO2 [RHEA:16793]
  (R)-4'-phosphopantothenate + L-cysteine + CTP = N-[(R)-4-phosphopantothenoyl]-L-cysteine + CMP + diphosphate + H(+) [RHEA:19397]
Step 4 of 5: pantetheine-phosphate adenylyltransferase (EC 2.7.7.3). Genes: coaD (Metlim_0525, H1Z2D1)
  (R)-4'-phosphopantetheine + ATP + H(+) = 3'-dephospho-CoA + diphosphate [RHEA:19801]

Not placed at a step:
Member: 2-dehydropantoate 2-reductase (EC 1.1.1.169). Genes: Metlim_0042 (H1YYA0)
  (R)-pantoate + NADP(+) = 2-dehydropantoate + NADPH + H(+) [RHEA:16233]
  (R)-pantoate + NAD(+) = 2-dehydropantoate + NADH + H(+) [RHEA:61292]
Member: aspartate 1-decarboxylase (EC 4.1.1.11); tyrosine decarboxylase (EC 4.1.1.25). Genes: mfnA (Metlim_0969, H1YYJ3)
  L-aspartate + H(+) = beta-alanine + CO2 [RHEA:19497]
  L-tyrosine + H(+) = tyramine + CO2 [RHEA:14345]
Member: 4-phosphopantoate--beta-alanine ligase (EC 6.3.2.36). Genes: Metlim_0441 (H1Z1Q4)
  (R)-4-phosphopantoate + beta-alanine + ATP = (R)-4'-phosphopantothenate + AMP + diphosphate + H(+) [RHEA:27930]
Member: pantoate kinase (EC 2.7.1.169). Genes: Metlim_0440 (H1Z1Q3)
  (R)-pantoate + ATP = (R)-4-phosphopantoate + ADP + H(+) [RHEA:28246]
Member: GTP-dependent dephospho-CoA kinase (EC 2.7.1.237). Genes: Metlim_1208 (H1Z151)
  3'-dephospho-CoA + GTP = GDP + CoA + H(+) [RHEA:61156]
Member: 2-dehydropantoate 2-reductase (EC 1.1.1.169). Genes: Metlim_1581 (H1Z3T3)
  (R)-pantoate + NAD(+) = 2-dehydropantoate + NADH + H(+) [RHEA:61292]
  (R)-pantoate + NADP(+) = 2-dehydropantoate + NADPH + H(+) [RHEA:16233]
